MapMan bin: Cell cycle organisation > DNA replication > preinitiation > origin recognition complex > component ORC5
Species: Zea mays
Database: MapMan bin assignment (PLAZA 5.0)
Identifier: 13.2.1.1.5
Parent bin: Cell cycle organisation > DNA replication > preinitiation > origin recognition complex

Genes assigned to this bin (2):
- LOC542079 (origin of replication complex subunit 5)
- Zm00001eb057980
